# Cell wall organisation > hemicellulose > arabinogalactan > biosynthesis > beta-1,6-glucuronosyltransferase

Organism: Setaria italica
Source: MapMan bin assignment (PLAZA 5.0)

Genes assigned to this bin (1):
- Seita.3G407700

Identifier: 21.2.5.1.3
Parent bin: Cell wall organisation > hemicellulose > arabinogalactan > biosynthesis
